# Citrate cycle (TCA cycle) - Methanobacterium alkalithermotolerans
KEGG pathway meme00020
Organism: Methanobacterium alkalithermotolerans (Prokaryotes > Archaea > Methanobacteriota > Methanobacterium)
Projected from a reference pathway through KEGG orthologs, so not all of it need apply to this organism.
Class: Metabolism > Carbohydrate metabolism

The citrate cycle (TCA cycle, Krebs cycle) is an important aerobic pathway for the final steps of the oxidation of carbohydrates and fatty acids. The cycle starts with acetyl-CoA, the activated form of acetate, derived from glycolysis and pyruvate oxidation for carbohydrates and from beta oxidation of fatty acids. The two-carbon acetyl group in acetyl-CoA is transferred to the four-carbon compound of oxaloacetate to form the six-carbon compound of citrate. In a series of reactions two carbons in citrate are oxidized to CO2 and the reaction pathway supplies NADH for use in the oxidative phosphorylation and other metabolic processes. The pathway also supplies important precursor metabolites including 2-oxoglutarate. At the end of the cycle the remaining four-carbon part is transformed back to oxaloacetate. According to the genome sequence data, many organisms seem to lack genes for the full cycle, but contain genes for specific segments.

## Citrate cycle, second carbon oxidation, 2-oxoglutarate => oxaloacetate (module M00011, partly present)
(1) 2-Oxoglutarate + Enzyme N6-(lipoyl)lysine => [Dihydrolipoyllysine-residue succinyltransferase] S-succinyldihydrolipoyllysine. Reaction R00621 then R03316 or R01700. No gene is listed for this step.
(2) [Dihydrolipoyllysine-residue succinyltransferase] S-succinyldihydrolipoyllysine <=> Succinyl-CoA + Enzyme N6-(dihydrolipoyl)lysine. Reaction R02570. No gene is listed for this step.
(3) Enzyme N6-(dihydrolipoyl)lysine <=> Enzyme N6-(lipoyl)lysine. Enzyme N6-(dihydrolipoyl)lysine + NAD+ <=> Enzyme N6-(lipoyl)lysine + NADH + H+ (R07618, EC 1.8.1.4). Catalysed by dihydrolipoyl dehydrogenase: HYG87_07625.
* Alternative to steps 1-2: 2-Oxoglutarate <=> Succinyl-CoA. 2 Reduced ferredoxin + Succinyl-CoA + CO2 + 2 H+ <=> 2 Oxidized ferredoxin + 2-Oxoglutarate + CoA (R01197, EC 1.2.7.11, 1.2.7.3). Catalysed by 2-oxoglutarate/2-oxoacid ferredoxin oxidoreductase subunit alpha: HYG87_00270, HYG87_04340; 2-oxoglutarate/2-oxoacid ferredoxin oxidoreductase subunit beta: HYG87_00275, HYG87_04335; 2-oxoglutarate ferredoxin oxidoreductase subunit delta: HYG87_04345; 2-oxoglutarate ferredoxin oxidoreductase subunit gamma: HYG87_04330.
(4) Succinyl-CoA <=> Succinate. ATP + Succinate + CoA <=> ADP + Orthophosphate + Succinyl-CoA (R00405, EC 6.2.1.5). Catalysed by succinyl-CoA synthetase alpha subunit: sucD (HYG87_00390); succinyl-CoA synthetase beta subunit: sucC (HYG87_04325).
(5) Succinate <=> Fumarate. Quinone + Succinate <=> Hydroquinone + Fumarate (R02164, EC 1.3.5.1). Catalysed by succinate dehydrogenase iron-sulfur subunit: HYG87_08470.
(6) Fumarate <=> (S)-Malate. (S)-Malate <=> Fumarate + H2O (R01082, EC 4.2.1.2). Catalysed by fumarate hydratase subunit alpha: HYG87_03915, HYG87_08030; fumarate hydratase subunit beta: HYG87_04770, HYG87_09075; fumarate hydratase, class II: fumC (HYG87_08455).
(7) (S)-Malate <=> Oxaloacetate. (S)-Malate + NAD+ <=> Oxaloacetate + NADH + H+ (R00342, EC 1.1.1.37). Catalysed by malate dehydrogenase: HYG87_10120.

## Further reactions
* Pyruvate <=> Acetyl-CoA. 2 Reduced ferredoxin + Acetyl-CoA + CO2 + 2 H+ <=> 2 Oxidized ferredoxin + Pyruvate + CoA (R01196, EC 1.2.7.1, 1.2.7.11). Catalysed by pyruvate ferredoxin oxidoreductase alpha subunit: porA (HYG87_08050); pyruvate ferredoxin oxidoreductase beta subunit: HYG87_08045; pyruvate ferredoxin oxidoreductase delta subunit: HYG87_08055; pyruvate ferredoxin oxidoreductase gamma subunit: HYG87_08060; 2-oxoglutarate/2-oxoacid ferredoxin oxidoreductase subunit alpha: HYG87_00270, HYG87_04340; 2-oxoglutarate/2-oxoacid ferredoxin oxidoreductase subunit beta: HYG87_00275, HYG87_04335.
* Pyruvate => Oxaloacetate. ATP + Pyruvate + HCO3- <=> ADP + Orthophosphate + Oxaloacetate (R00344, EC 6.4.1.1). Catalysed by pyruvate carboxylase subunit A: HYG87_09110; pyruvate carboxylase subunit B: oadA (HYG87_04720).

## Modules complete in this genome
* Pyruvate oxidation, pyruvate => acetyl-CoA (M00307)
